Phospholipid metabolism in Acholeplasma hippikon

Class: Lipid metabolism. Proteins placed by automatic annotation (unreviewed entries).

Member: acyl phosphate:glycerol-3-phosphate acyltransferase (EC 2.3.1.275). Genes: plsY (NCTC10172_00297, A0A449BIM4)
  an acyl phosphate + sn-glycerol 3-phosphate = a 1-acyl-sn-glycero-3-phosphate + phosphate [RHEA:34075]
Member: phosphate acyltransferase (EC 2.3.1.274). Genes: plsX (NCTC10172_00889, A0A449BKD8)
  a fatty acyl-[ACP] + phosphate = an acyl phosphate + holo-[ACP] [RHEA:42292]
